Organism: Halomonas halmophila. Proteins placed by automatic annotation (unreviewed entries).

Sub-pathway: adenosylcobalamin from cob(II)yrinate a,c-diamide
Step 2 of 7: corrinoid adenosyltransferase (EC 2.5.1.17). Genes: cobO (HHA01_10620, A0A4Y4F0C6)
  2 cob(II)yrinate a,c diamide + reduced [electron-transfer flavoprotein] + 2 ATP = 2 adenosylcob(III)yrinate a,c-diamide + 2 triphosphate + oxidized [electron-transfer flavoprotein] + 3 H(+) [RHEA:11528]
  2 cob(II)alamin + reduced [electron-transfer flavoprotein] + 2 ATP = 2 adenosylcob(III)alamin + 2 triphosphate + oxidized [electron-transfer flavoprotein] + 3 H(+) [RHEA:28671]
Step 2 of 7: corrinoid adenosyltransferase (EC 2.5.1.17). Genes: btuR (HHA01_03640, A0A4Y4EW18)
  2 cob(II)alamin + reduced [electron-transfer flavoprotein] + 2 ATP = 2 adenosylcob(III)alamin + 2 triphosphate + oxidized [electron-transfer flavoprotein] + 3 H(+) [RHEA:28671]
  2 cob(II)yrinate a,c diamide + reduced [electron-transfer flavoprotein] + 2 ATP = 2 adenosylcob(III)yrinate a,c-diamide + 2 triphosphate + oxidized [electron-transfer flavoprotein] + 3 H(+) [RHEA:11528]
Step 5 of 7: adenosylcobinamide-phosphate guanylyltransferase (EC 2.7.7.62); adenosylcobinamide kinase (EC 2.7.1.156). Genes: cobU (HHA01_10540, A0A4Y4EY12)
  adenosylcob(III)inamide phosphate + GTP + H(+) = adenosylcob(III)inamide-GDP + diphosphate [RHEA:22712]
  adenosylcob(III)inamide + ATP = adenosylcob(III)inamide phosphate + ADP + H(+) [RHEA:15769]
  adenosylcob(III)inamide + GTP = adenosylcob(III)inamide phosphate + GDP + H(+) [RHEA:15765]
Step 7 of 7: adenosylcobinamide-GDP ribazoletransferase (EC 2.7.8.26). Genes: cobS (HHA01_10550, A0A4Y4F4R2)
  alpha-ribazole + adenosylcob(III)inamide-GDP = adenosylcob(III)alamin + GMP + H(+) [RHEA:16049]
  alpha-ribazole 5'-phosphate + adenosylcob(III)inamide-GDP = adenosylcob(III)alamin 5'-phosphate + GMP + H(+) [RHEA:23560]

Not placed at a step:
Member: threonine-phosphate decarboxylase (EC 4.1.1.81). Genes: HHA01_10530 (A0A4Y4EY77)
  O-phospho-L-threonine + H(+) = (R)-1-aminopropan-2-yl phosphate + CO2 [RHEA:11492]
Other members. Genes: cobQ (HHA01_10630, A0A4Y4EY86), cobD (HHA01_10520, A0A4Y4F0B5), HHA01_10570 (A0A4Y4F397)

Pathway: adenosylcobalamin biosynthesis (cofactor biosynthesis) in Halomonas halmophila.
